Photosynthesis > photophosphorylation > photosystem II > repair and reassembly cycle > photoprotective factor (MPH1)
Triticum dicoccoides, MapMan bin assignment (PLAZA 5.0)

Identifier: 1.1.1.4.5
Parent bin: Photosynthesis > photophosphorylation > photosystem II > repair and reassembly cycle

Genes assigned to this bin (2):
- LOC119348678 (protein MAINTENANCE OF PSII UNDER HIGH LIGHT 1-like)
- TRIDC1AG044300
